One subsystem of EMBL GEMs Sanguibacteroides justesenii OUH 308042, a genome-scale metabolic model of Sanguibacteroides justesenii OUH 308042: 4 reactions and 6 genes.
The model file names no subsystems; reactions are grouped by the subsystem or pathway that their identifiers have in BiGG, VMH, KEGG or MetaCyc, so a group may be only a fragment of its pathway.

1. Fumarate reductase / succinate dehydrogenase (irreversible) (periplasmic, membrane potential dissipating)
   Menaquinone 8 [cytosol] + Succinate [cytosol] + 2 H+ [periplasm] -> Fumarate [cytosol] + 2 H+ [cytosol] + Menaquinol 8 [cytosol]
   Genes: WP_041502929.1 and WP_041502930.1 and WP_041504683.1

2. Glycerol-3-phosphate dehydrogenase (FAD), EC 1.1.99.5
   FAD + Glycerol 3-phosphate -> Dihydroxyacetone phosphate + FADH2  (cytosol)
   Genes: WP_041502710.1

3. Inositol 2-dehydrogenase, EC 1.1.1.18
   Myo-Inositol + NAD+ -> H+ + NADH + 2-Inosose  (cytosol)
   Genes: WP_041502903.1

4. Pyruvate,phosphate dikinase., EC 2.7.9.1
   ATP + Phosphate + Pyruvate -> AMP + H+ + Phosphoenolpyruvate + Diphosphate  (cytosol)
   Genes: WP_041504282.1

Subsystem: Central Metabolism